Organism: Quadrisphaera granulorum. Proteins placed by automatic annotation (unreviewed entries).

Sub-pathway: 5-phospho-alpha-D-ribose 1-diphosphate from D-ribose 5-phosphate (route I)
Step 1 of 1: ribose-phosphate diphosphokinase (EC 2.7.6.1). Genes: prs (BXY45_10126, A0A316AEN1)
  D-ribose 5-phosphate + ATP = 5-phospho-alpha-D-ribose 1-diphosphate + AMP + H(+) [RHEA:15609]

Pathway: 5-phospho-alpha-D-ribose 1-diphosphate biosynthesis (metabolic intermediate biosynthesis) in Quadrisphaera granulorum.
